# Lipid metabolism > lipid trafficking > endoplasmic reticulum-plastid lipid transfer > TGD lipid importer complex > permease component TGD1

Organism: Lonicera japonica
Source: MapMan bin assignment (PLAZA 5.0)

Genes assigned to this bin (1):
- Lj2P1154T29

Identifier: 5.8.2.2.1
Parent bin: Lipid metabolism > lipid trafficking > endoplasmic reticulum-plastid lipid transfer > TGD lipid importer complex
